# Arginine biosynthesis - Desulfolutivibrio sulfoxidireducens
KEGG pathway dsx00220
Organism: Desulfolutivibrio sulfoxidireducens (Prokaryotes > Bacteria > Thermodesulfobacteriota > Desulfolutivibrio)
Genes are placed on KEGG's reference pathway by orthology. The organism may not use every step.
Class: Metabolism > Amino acid metabolism

## Ornithine biosynthesis, glutamate => ornithine (module M00028, complete in this genome)
(1) L-Glutamate => N-Acetyl-L-glutamate. Acetyl-CoA + L-Glutamate <=> CoA + N-Acetyl-L-glutamate (R00259, EC 2.3.1.1). Catalysed by amino-acid N-acetyltransferase: GD604_12750; glutamate N-acetyltransferase / amino-acid N-acetyltransferase: argJ (GD604_15345).
(2) N-Acetyl-L-glutamate => N-Acetyl-L-glutamate 5-phosphate. ATP + N-Acetyl-L-glutamate <=> ADP + N-Acetyl-L-glutamate 5-phosphate (R02649, EC 2.7.2.8). Catalysed by acetylglutamate kinase: argB (GD604_15135).
(3) N-Acetyl-L-glutamate 5-phosphate => N-Acetyl-L-glutamate 5-semialdehyde. N-Acetyl-L-glutamate 5-semialdehyde + Orthophosphate + NADP+ <=> N-Acetyl-L-glutamate 5-phosphate + NADPH + H+ (R03443, EC 1.2.1.38). Catalysed by N-acetyl-gamma-glutamyl-phosphate reductase: GD604_03060.
(4) N-Acetyl-L-glutamate 5-semialdehyde => N-Acetylornithine. N-Acetylornithine + 2-Oxoglutarate <=> N-Acetyl-L-glutamate 5-semialdehyde + L-Glutamate (R02283, EC 2.6.1.11). Catalysed by acetylornithine/N-succinyldiaminopimelate aminotransferase: GD604_16110.
(5) N-Acetylornithine <=> L-Ornithine. N-Acetylornithine + L-Glutamate <=> L-Ornithine + N-Acetyl-L-glutamate (R02282, EC 2.3.1.35). Catalysed by glutamate N-acetyltransferase / amino-acid N-acetyltransferase: argJ.

## Arginine biosynthesis, ornithine => arginine (module M00844, complete in this genome)
(1) Carbamoyl phosphate + L-Ornithine => L-Citrulline. Carbamoyl phosphate + L-Ornithine <=> Orthophosphate + L-Citrulline (R01398, EC 2.1.3.3). Catalysed by ornithine carbamoyltransferase: argF (GD604_07205).
(2) L-Citrulline + L-Aspartate => N-(L-Arginino)succinate. ATP + L-Citrulline + L-Aspartate <=> AMP + Diphosphate + N-(L-Arginino)succinate (R01954, EC 6.3.4.5). Catalysed by argininosuccinate synthase: GD604_07210.
(3) N-(L-Arginino)succinate => L-Arginine + Fumarate. N-(L-Arginino)succinate <=> Fumarate + L-Arginine (R01086, EC 4.3.2.1). Catalysed by argininosuccinate lyase: argH (GD604_07215).

## Ornithine-ammonia cycle (module M00978, partly present)
(1) Ammonia => L-Glutamine. ATP + L-Glutamate + Ammonia <=> ADP + Orthophosphate + L-Glutamine (R00253, EC 6.3.1.2). Catalysed by glutamine synthetase: GD604_00150, GD604_01185, GD604_16570.
(2) L-Glutamine => Carbamoyl phosphate. 2 ATP + L-Glutamine + HCO3- + H2O <=> 2 ADP + Orthophosphate + L-Glutamate + Carbamoyl phosphate (R00575, EC 6.3.5.5). Catalysed by carbamoyl-phosphate synthase large subunit: carB (GD604_10290); carbamoyl-phosphate synthase small subunit: carA (GD604_12150).
(3) Carbamoyl phosphate => L-Citrulline. Reaction R01398 (argF), as in step 1 of module M00844.
(4) L-Citrulline => N-(L-Arginino)succinate. Reaction R01954 (GD604_07210), as in step 2 of module M00844.
(5) N-(L-Arginino)succinate => L-Arginine. Reaction R01086 (argH), as in step 3 of module M00844.
(6) L-Arginine => CO2 + Ammonia. Reaction R13308. No gene is listed for this step.

## Further reactions
L-Glutamine => Ammonia. L-Glutamine + H2O <=> L-Glutamate + Ammonia (R00256, EC 3.5.1.2, 6.3.5.5). Catalysed by carbamoyl-phosphate synthase large subunit: carB; carbamoyl-phosphate synthase small subunit: carA; phosphoribosylformylglycinamidine synthase subunit PurQ / glutaminase: GD604_09020.
2-Oxoglutarate => L-Glutamate. L-Aspartate + 2-Oxoglutarate <=> Oxaloacetate + L-Glutamate (R00355, EC 2.6.1.1). Catalysed by aspartate aminotransferase: GD604_00560; aspartate aminotransferase: GD604_13665.

## Modules complete in this genome
Ornithine biosynthesis, glutamate => ornithine (M00028)
Arginine biosynthesis, ornithine => arginine (M00844)
